# Hedgehog signaling pathway - fly - Drosophila arizonae
KEGG pathway daz04341
Organism: Drosophila arizonae (Eukaryotes > Animals > Insects > Diptera)
Genes are placed on KEGG's reference pathway by orthology. The organism may not use every step.
Class: Environmental Information Processing > Signal transduction

## Interactions and regulation (reference wiring, genes placed by orthology)
  ptc inhibits smo.
  hh binds ihog and boi.
  hh activates ptc by binding.
  ihog binds ptc.
  boi binds ptc.
  Su(fu) binds ci.
  cos binds ci, fu, Pka-C2/Pka-C1/108609133 [PKA], CkIalpha group (CkIalpha, gish, 108609120 [CSNK1A], 108609716 [CSNK1A], 108618643 [CSNK1A], 108621549 [CSNK1E]) and sgg/gskt.
  sgg/gskt activates ci by phosphorylation.
  CkIalpha group activates ci by phosphorylation.
  Pka-C2/Pka-C1/108609133 [PKA] activates ci by phosphorylation.
  Smurf activates ptc.
  fu inhibits Su(fu).
  fu activates cos and ci by phosphorylation.
  Su(fu) inhibits ci.
  cos binds smo.
  CkIalpha group activates smo by phosphorylation.
  Pka-C2/Pka-C1/108609133 [PKA] activates smo by phosphorylation.
  Gprk2 activates smo by phosphorylation.
  The complex of slmb + Cul1 + SkpB group (SkpB, 108612784 [SKP1], 108618967 [SKP1], 108619563 [SKP1]) + Roc1b group (Roc1b, Roc1a, 108609727 [RBX1], 108620113 [RBX1]) ubiquitinates ci.
  ci represses expression of rdx/108609975 [SPOP]/108611115 [SPOP], ptc and dpp.
  The complex of Cul3 + rdx/108609975 [SPOP]/108611115 [SPOP] ubiquitinates ci.
  ci induces expression of rdx/108609975 [SPOP]/108611115 [SPOP], ptc and dpp.

## Genes
  ptc (108616937): protein patched [K06225]
  smo (108609739): protein smoothened isoform X1 [K06226]
  cos (108617423): kinesin-like protein costa [K06227]
  fu (108618973): serine/threonine-protein kinase fused isoform X1 [K06228; EC 2.7.11.1]
  Pka-C2 (108609131): protein kinase DC1 isoform X1 [K04345; EC 2.7.11.11]
  108609133: protein kinase DC1 [K04345; EC 2.7.11.11]
  Pka-C1 (108611513): cAMP-dependent protein kinase catalytic subunit [K04345; EC 2.7.11.11]
  108609120: casein kinase I [K08957; EC 2.7.11.1]
  108609716: casein kinase I [K08957; EC 2.7.11.1]
  108618643: casein kinase I [K08957; EC 2.7.11.1]
  CkIalpha (108618646): casein kinase I [K08957; EC 2.7.11.1]
  gish (108610760): LOW QUALITY PROTEIN: casein kinase I [K08958; EC 2.7.11.1]
  108621549: discs overgrown protein kinase [K08960; EC 2.7.11.1]
  sgg (108617941): uncharacterized protein LOC108617941 isoform X1 [K03083; EC 2.7.11.26]
  gskt (108621699): glycogen synthase kinase-3 [K03083; EC 2.7.11.26]
  ci (108617926): transcriptional activator cubitus interruptus [K16799]
  Su(fu) (108609234): suppressor of fused homolog [K06229]
  slmb (108621765): beta-TrCP isoform X1 [K03362]
  Cul1 (108616909): cullin homolog 1 [K03347]
  108612784: S-phase kinase-associated protein 1 [K03094]
  SkpB (108616343): S-phase kinase-associated protein 1 [K03094]
  108618967: S-phase kinase-associated protein 1 [K03094]
  108619563: S-phase kinase-associated protein 1-like [K03094]
  108609727: RING-box protein 1-like [K03868; EC 2.3.2.32]
  Roc1b (108613301): RING-box protein 1B [K03868; EC 2.3.2.32]
  Roc1a (108618888): RING-box protein 1A [K03868; EC 2.3.2.32]
  108620113: RING-box protein 1b-like [K03868; EC 2.3.2.32]
  108609975: protein roadkill-like [K10523]
  108611115: protein roadkill-like [K10523]
  rdx (108611407): protein roadkill isoform X1 [K10523]
  dpp (108611910): protein decapentaplegic [K04662]
  hh (108621477): protein hedgehog [K06224]
  rasp (108613968): protein-cysteine N-palmitoyltransferase Rasp [K24678; EC 2.3.1.-]
  disp (108621365): protein dispatched [K24680]
  ihog (108610659): interference hedgehog [K20244]
  boi (108618336): interference hedgehog [K20245]
  Smurf (108616218): E3 ubiquitin-protein ligase Smurf1 [K04678; EC 2.3.2.26]
  Gprk2 (108608671): G protein-coupled receptor kinase 2 [K08291; EC 2.7.11.16]
  Cul3 (108611471): cullin-3-A isoform X1 [K03869]
